# DNA replication - Colwellia sp. PAMC 21821
KEGG pathway colw03030
Organism: Colwellia sp. PAMC 21821 (Prokaryotes > Bacteria > other Gammaproteobacteria > Colwellia)
Genes are placed on KEGG's reference pathway by orthology. The organism may not use every step.
Class: Genetic Information Processing > Replication and repair

Genes:
- A3Q33_00385: DNA polymerase III subunit epsilon [K02342; EC 2.7.7.7]
- A3Q33_09170: DNA polymerase III subunit epsilon [K02342; EC 2.7.7.7]
- A3Q33_20375: DNA polymerase III subunit epsilon [K02342; EC 2.7.7.7]
- dnaE (A3Q33_16150): DNA polymerase III subunit alpha [K02337; EC 2.7.7.7]
- A3Q33_02765: DNA polymerase III subunit gamma/tau [K02343; EC 2.7.7.7]
- A3Q33_19090: hypothetical protein [K02341; EC 2.7.7.7]
- A3Q33_03715: DNA polymerase III subunit delta [K02340; EC 2.7.7.7]
- A3Q33_05605: DNA polymerase III subunit chi [K02339; EC 2.7.7.7]
- A3Q33_08300: DNA polymerase III subunit beta [K02338; EC 2.7.7.7]
- A3Q33_10485: replicative DNA helicase [K02314; EC 5.6.2.3]
- dnaG (A3Q33_03830): DNA primase [K02316; EC 2.7.7.101]
- A3Q33_06800: single-stranded DNA-binding protein [K03111]
- A3Q33_07000: hypothetical protein [K03111]
- A3Q33_15590: ribonuclease HI [K03469; EC 3.1.26.4]
- rnhB (A3Q33_16145): ribonuclease HII [K03470; EC 3.1.26.4]
- A3Q33_08705: DNA polymerase I [K02335; EC 2.7.7.7]
- ligA (A3Q33_14980): DNA ligase (NAD(+)) LigA [K01972; EC 6.5.1.2]
